Uracil degradation via oxidative pathway in Phytoactinopolyspora halotolerans

Class: Pyrimidine metabolism. Proteins placed by automatic annotation (unreviewed entries).

Sub-pathway: malonate and urea from uracil
Step 2 of 3: barbiturase (EC 3.5.2.1). Genes: G1H10_18250 (A0A6L9SAI0)
  barbiturate + H2O = 3-oxo-3-ureidopropanoate [RHEA:18653]
